A KEGG organism pathway
Organism: Chelonoidis abingdonii (Abingdon island giant tortoise) (Eukaryotes > Animals > Reptiles > Testudines)
Projected from a reference pathway through KEGG orthologs, so not all of it need apply to this organism.

Reaction sequence 1
Step 1: L-Glutamate => gamma-L-Glutamyl-L-cysteine. ATP + L-Glutamate + L-Cysteine <=> ADP + Orthophosphate + gamma-L-Glutamyl-L-cysteine (R00894, EC 6.3.2.2). Catalysed by glutamate---cysteine ligase catalytic subunit: GCLC (116815559); glutamate---cysteine ligase regulatory subunit: GCLM (116820506).
Step 2: gamma-L-Glutamyl-L-cysteine => Glutathione. ATP + gamma-L-Glutamyl-L-cysteine + Glycine <=> ADP + Orthophosphate + Glutathione (R00497, EC 6.3.2.3). Catalysed by glutathione synthase: GSS (116830074).

Further reactions
gamma-L-Glutamyl-L-cysteine => L-Cysteine + 5-Oxoproline. gamma-L-Glutamyl-L-cysteine <=> 5-Oxoproline + L-Cysteine (R02743, EC 4.3.2.9). Catalysed by gamma-glutamylcyclotransferase: GGCT (116827003).
5-Oxoproline => L-Glutamate. ATP + 5-Oxoproline + 2 H2O <=> ADP + Orthophosphate + L-Glutamate (R00251, EC 3.5.2.9). Catalysed by 5-oxoprolinase (ATP-hydrolysing): OPLAH (116825913).
NADPH + Glutathione disulfide => NADP+ + Glutathione. 2 Glutathione + NADP+ <=> Glutathione disulfide + NADPH + H+ (R00115, EC 1.8.1.7). Catalysed by glutathione reductase (NADPH): GSR (116834467).
Glutathione => Glutathione disulfide. Hydrogen peroxide + 2 Glutathione <=> Glutathione disulfide + 2 H2O (R00274, EC 1.11.1.9). Catalysed by glutathione peroxidase: GPX1 (116816494), GPX7 (116817934), GPX8 (116818254), GPX3 (116819854).
Glutathione => Cys-Gly + L-Glutamate. Glutathione + H2O <=> Cys-Gly + L-Glutamate (R00494, EC 3.4.19.13). Catalysed by gamma-glutamyltranspeptidase / glutathione hydrolase: GGT7 (116818608), 116820810, 116839921; gamma-glutamyltranspeptidase / glutathione hydrolase / leukotriene-C4 hydrolase: GGT1 (116837120), GGT5 (116837121).
Cys-Gly => Glycine + L-Cysteine. Cys-Gly + H2O <=> L-Cysteine + Glycine (R00899, EC 3.4.11.1, 3.4.11.2). Catalysed by aminopeptidase N: ANPEP (116833064); cytosol aminopeptidase: LAP3 (116836840).
Glutathione + L-Amino acid => (5-L-Glutamyl)-L-amino acid + Cys-Gly. Glutathione + L-Amino acid <=> Cys-Gly + (5-L-Glutamyl)-L-amino acid (R01262, EC 2.3.2.2). Catalysed by gamma-glutamyltranspeptidase / glutathione hydrolase: GGT7, 116820810, 116839921; gamma-glutamyltranspeptidase / glutathione hydrolase / leukotriene-C4 hydrolase: GGT1, GGT5.
(5-L-Glutamyl)-L-amino acid <=> 5-Oxoproline + L-Amino acid (R03749, EC 4.3.2.9). Catalysed by gamma-glutamylcyclotransferase: GGCT.
Glutathione => Glutathione disulfide. Insulin + 2 Glutathione <=> Reduced insulin + Glutathione disulfide (R02824, EC 1.8.4.2). Catalysed by protein-disulfide reductase (glutathione): TXNDC12 (116817924).
Glutathione => Glutathione disulfide. Lipid hydroperoxide + 2 Glutathione <=> Lipid + Glutathione disulfide + 2 H2O (R03167, EC 1.11.1.12). Catalysed by phospholipid-hydroperoxide glutathione peroxidase: GPX4 (116828925).
RX + Glutathione => R-S-Glutathione. RX + Glutathione <=> Halide + R-S-Glutathione (R03522, EC 2.5.1.18). Catalysed by glutathione S-transferase: 116815557, 116815558, 116815566, GSTO1 (116818326), 116825207, 116831605, MGST1 (116834136), 116837110, 116837111, 116837134, MGST2 (116838882), MGST3 (116839903); prostaglandin-H2 D-isomerase / glutathione transferase: HPGDS (116814755); glutathione S-transferase P: GSTP1 (116822219); glutathione transferase: LANCL1 (116816079).
R-S-Glutathione => R-S-Cysteinylglycine + L-Glutamate. R-S-Glutathione + H2O <=> R-S-Cysteinylglycine + L-Glutamate (R03916, EC 2.3.2.2). Catalysed by gamma-glutamyltranspeptidase / glutathione hydrolase: GGT7, 116820810, 116839921; gamma-glutamyltranspeptidase / glutathione hydrolase / leukotriene-C4 hydrolase: GGT1, GGT5.
R-S-Cysteinylglycine => S-Substituted L-cysteine + Glycine. R-S-Cysteinylglycine + H2O <=> S-Substituted L-cysteine + Glycine (R04951, EC 3.4.11.1, 3.4.11.2). Catalysed by aminopeptidase N: ANPEP; cytosol aminopeptidase: LAP3.
S-Substituted L-cysteine + Acetyl-CoA => S-Substituted N-acetyl-L-cysteine. Acetyl-CoA + S-Substituted L-cysteine <=> CoA + S-Substituted N-acetyl-L-cysteine (R04950, EC 2.3.1.80). Catalysed by N-acetyltransferase 8: 116829277, 116829278.
Glutathione => Glutathione disulfide. Protein dithiol + Glutathione disulfide <=> Protein disulfide + 2 Glutathione (R03915, EC 1.8.4.2). Catalysed by protein-disulfide reductase (glutathione): TXNDC12.
Glutathione <=> Cys-Gly + 5-Oxoproline (R11861, EC 4.3.2.7). Catalysed by glutathione-specific gamma-glutamylcyclotransferase: CHAC1 (116818272), CHAC2 (116823654).
Glutathione => Glutathione disulfide. 2 Glutathione + ROOH <=> Glutathione disulfide + H2O + ROH (R12578, EC 1.11.1.27). Catalysed by peroxiredoxin 6: PRDX6 (116827583).
Spermidine => Spermine. S-Adenosylmethioninamine + Spermidine <=> 5'-Methylthioadenosine + Spermine (R02869, EC 2.5.1.22). Catalysed by spermine synthase: SMS (116825316).
Tryparedoxin => Tryparedoxin disulfide. 2'-Deoxyribonucleoside diphosphate + Tryparedoxin disulfide + H2O <=> Ribonucleoside diphosphate + Tryparedoxin (R08363, EC 1.17.4.1). Catalysed by ribonucleoside-diphosphate reductase subunit M1: RRM1 (116817212); ribonucleoside-diphosphate reductase subunit M2: RRM2B (116819520), RRM2 (116824436).
Trypanothione => Trypanothione disulfide. 2'-Deoxyribonucleoside diphosphate + Trypanothione disulfide + H2O <=> Ribonucleoside diphosphate + Trypanothione (R08364, EC 1.17.4.1). Catalysed by ribonucleoside-diphosphate reductase subunit M1: RRM1; ribonucleoside-diphosphate reductase subunit M2: RRM2B, RRM2.
NADP+ => NADPH. Isocitrate + NADP+ <=> 2-Oxoglutarate + CO2 + NADPH + H+ (R00267, EC 1.1.1.42). Catalysed by isocitrate dehydrogenase: IDH1 (116816077), IDH2 (116833031).
NADP+ => NADPH. 6-Phospho-D-gluconate + NADP+ <=> D-Ribulose 5-phosphate + CO2 + NADPH + H+ (R01528, EC 1.1.1.44). Catalysed by 6-phosphogluconate dehydrogenase: PGD (116821969).
NADP+ => NADPH. beta-D-Glucose 6-phosphate + NADP+ <=> D-Glucono-1,5-lactone 6-phosphate + NADPH + H+ (R02736, EC 1.1.1.363, 1.1.1.49). Catalysed by glucose-6-phosphate 1-dehydrogenase: G6PD (116823431).
L-Ornithine => Putrescine. L-Ornithine <=> Putrescine + CO2 (R00670, EC 4.1.1.17). Catalysed by ornithine decarboxylase: AZIN2 (116830245), ODC1 (116832795).
Putrescine => Spermidine. S-Adenosylmethioninamine + Putrescine <=> 5'-Methylthioadenosine + Spermidine (R01920, EC 2.5.1.16). Catalysed by spermidine synthase: SRM (116821924).
Cadaverine => Aminopropylcadaverine. S-Adenosylmethioninamine + Cadaverine <=> 5'-Methylthioadenosine + Aminopropylcadaverine (R08359, EC 2.5.1.16). Catalysed by spermidine synthase: SRM.

Name of this pathway: Glutathione metabolism - Chelonoidis abingdonii (Abingdon island giant tortoise)
KEGG pathway cabi00480
Class: Metabolism > Metabolism of other amino acids

Modules complete in this genome
Glutathione biosynthesis, glutamate => glutathione (M00118)
